pAo_NRRL_2217 (panAsp-GEM): Thiamine Metabolism
Organism: Aspergillus oryzae
8 reactions and 4 genes.

reaction | equation | compartment | EC | gene rule | PMID
r1703: Thiamine biosynthesis protein (ThiC) | 5-amino-1-(5-phospho-D-ribosyl)imidazole → 4-amino-5-hydroxymethyl-2-methylpyrimidine | cytoplasm | - | - | -
r1704: Hydroxymethylpyrimidine kinase | 4-amino-5-hydroxymethyl-2-methylpyrimidine + ATP → ADP + 4-amino-2-methyl-5-phosphomethylpyrimidine | cytoplasm | 2.7.1.49 | - | -
r1705: Phosphomethylpyrimidine kinase | 4-amino-2-methyl-5-phosphomethylpyrimidine + ATP → ADP + 4-amino-2-methyl-5-diphosphomethylpyrimidine | cytoplasm | 2.7.4.7 | cluster_878 | -
r1708: Hydroxyethylthiazole kinase | 4-amino-2-methyl-5-diphosphomethylpyrimidine + 4-methyl-5-(2-phosphonooxyethyl)thiazole → diphosphate + thiamin monophosphate | cytoplasm | 2.5.1.3 | cluster_4777 | -
r1710: Thiamine-phosphate kinase | ATP + thiamin monophosphate ⇌ ADP + thiamin diphosphate | cytoplasm | 2.7.4.16 | - | -
r1707: Hydroxyethylthiazole kinase | ATP + 5-(2-hydroxyethyl)-4-methylthiazole → ADP + 4-methyl-5-(2-phosphonooxyethyl)thiazole | cytoplasm | 2.7.1.50 | cluster_4777 | -
r1709: Thiamine kinase | ATP + thiamin → ADP + thiamin monophosphate + hydrogen | cytoplasm | 2.7.1.89 | - | -
r1711: Thiamine pyrophosphokinase | ATP + thiamin → AMP + thiamin diphosphate + hydrogen | cytoplasm | 2.7.6.2 | cluster_12797 or cluster_12826 | -

Genes: cluster_878, cluster_4777, cluster_12797, cluster_12826